Organism: Certhia familiaris. Proteins placed by automatic annotation (unreviewed entries).

Member: hyaluronan synthase (EC 2.4.1.212). Genes: Has2 (CERFAM_R04409, A0A851RSV2)
  N-acetyl-beta-D-glucosaminyl-(1->4)-[hyaluronan](n) + UDP-alpha-D-glucuronate = [hyaluronan](n+1) + UDP + H(+) [RHEA:12528]
  [hyaluronan](n) + UDP-N-acetyl-alpha-D-glucosamine = N-acetyl-beta-D-glucosaminyl-(1->4)-[hyaluronan](n) + UDP + H(+) [RHEA:20465]

Pathway: hyaluronan biosynthesis (glycan biosynthesis) in Certhia familiaris.
